Glycolysis in Brachybacterium faecium DSM 4810

Class: Carbohydrate degradation. Proteins placed by automatic annotation (unreviewed entries).

Sub-pathway: D-glyceraldehyde 3-phosphate and glycerone phosphate from D-glucose
Step 2 of 4: glucose-6-phosphate isomerase (EC 5.3.1.9). Genes: pgi (Bfae_11040, C7MBH9)
  alpha-D-glucose 6-phosphate = beta-D-fructose 6-phosphate [RHEA:11816]
Step 3 of 4: diphosphate--fructose-6-phosphate 1-phosphotransferase (EC 2.7.1.90). Genes: pfp (Bfae_19500, C7MDV8)
  beta-D-fructose 6-phosphate + diphosphate = beta-D-fructose 1,6-bisphosphate + phosphate + H(+) [RHEA:13613]
Step 3 of 4: 6-phosphofructokinase (EC 2.7.1.11). Genes: pfkA (Bfae_11020, C7MBH7)
  beta-D-fructose 6-phosphate + ATP = beta-D-fructose 1,6-bisphosphate + ADP + H(+) [RHEA:16109]
Step 4 of 4: fructose-bisphosphate aldolase (EC 4.1.2.13). Genes: Bfae_25740 (C7MGC2)
  beta-D-fructose 1,6-bisphosphate = D-glyceraldehyde 3-phosphate + dihydroxyacetone phosphate [RHEA:14729]

Sub-pathway: D-glyceraldehyde 3-phosphate from glycerone phosphate
Step 1 of 1: triose-phosphate isomerase (EC 5.3.1.1). Genes: tpiA (Bfae_15220, C7MCP4), Bfae_00520 (C7MF36)
  D-glyceraldehyde 3-phosphate = dihydroxyacetone phosphate [RHEA:18585]

Sub-pathway: pyruvate from D-glyceraldehyde 3-phosphate
Step 2 of 5: phosphoglycerate kinase (EC 2.7.2.3). Genes: pgk (Bfae_15210, C7MCP3)
  (2R)-3-phosphoglycerate + ATP = (2R)-3-phospho-glyceroyl phosphate + ADP [RHEA:14801]
Step 3 of 5: phosphoglycerate mutase (2,3-diphosphoglycerate-dependent) (EC 5.4.2.11); phosphoglycerate mutase (2,3-diphosphoglycerate-independent) (EC 5.4.2.12). Genes: gpmA (Bfae_08870, C7MAI3)
  (2R)-2-phosphoglycerate = (2R)-3-phosphoglycerate [RHEA:15901]
Step 4 of 5: phosphopyruvate hydratase (EC 4.2.1.11). Genes: eno (Bfae_13450, C7MC78)
  (2R)-2-phosphoglycerate = phosphoenolpyruvate + H2O [RHEA:10164]
Step 5 of 5: pyruvate kinase (EC 2.7.1.40). Genes: Bfae_14930 (C7MCL7)
  pyruvate + ATP = phosphoenolpyruvate + ADP + H(+) [RHEA:18157]
